# Quorum sensing - Ensifer canadensis
KEGG pathway ecaa02024
Organism: Ensifer canadensis (Prokaryotes > Bacteria > Alphaproteobacteria > Ensifer)
The steps and any description are KEGG's general ones. This genome's genes are matched to them by orthology.
Class: Cellular Processes > Cellular community - prokaryotes

Interactions and regulation (reference wiring, genes placed by orthology):
* Key: -> activation, -| inhibition, => induced expression, =| repressed expression, --- binding, -+- dissociation, ..> indirect effect, -/- lost interaction, ... state change.
* J3R84_27190 [qseC] -> J3R84_27185 [qseB]; J3R84_00640 [kdpE] (phosphorylation)
* R-THMF is linked to J3R84_32495 [lsrR] (relation type not given)
* J3R84_32495 [lsrR] =| lsrA; lsrB; lsrC; J3R84_32510 [lsrD]; J3R84_32485 [lsrG]; lsrK; J3R84_32495 [lsrR]
* J3R84_37615 [traI]/J3R84_38050 [traI] is linked to traR/J3R84_37620 [traR] via N-(3-Oxooctanoyl)homoserine lactone
* traR/J3R84_37620 [traR] => J3R84_37615 [traI]/J3R84_38050 [traI]; trbB group (trbB, trbC, trbJ, trbK, trbL, trbG, trbI, J3R84_38035 [trbD], J3R84_38030 [trbE], J3R84_38010 [trbF], J3R84_38000 [trbH])
* J3R84_37920 [traM] -| traR/J3R84_37620 [traR]
* traR/J3R84_37620 [traR] => J3R84_37920 [traM]
* J3R84_00525 [crp] => J3R84_08585 [zur]
* J3R84_08085 [sinI] is linked to J3R84_08080 [sinR] via N-Acyl-L-homoserine lactone
* J3R84_08080 [sinR] => J3R84_08085 [sinI]

Genes:
* hfq (J3R84_06070): RNA chaperone Hfq [K03666]
* J3R84_08185: 3-deoxy-7-phosphoheptulonate synthase class II [K01626; EC 2.5.1.54]
* J3R84_09520: PhzF family phenazine biosynthesis protein [K06998; EC 5.3.3.17]
* J3R84_14850: PhzF family phenazine biosynthesis protein [K06998; EC 5.3.3.17]
* J3R84_27190: sensor histidine kinase N-terminal domain-containing protein [K07645; EC 2.7.13.3]
* J3R84_27185: response regulator transcription factor [K07666]
* J3R84_00640: response regulator [K07667]
* J3R84_17365: autoinducer binding domain-containing protein [K07782]
* lsrB (J3R84_32515): autoinducer 2 ABC transporter substrate-binding protein LsrB [K10555]
* lsrC (J3R84_32505): autoinducer 2 ABC transporter permease LsrC [K10556]
* J3R84_32510: autoinducer 2 import system permease LsrD [K10557]
* lsrA (J3R84_32500): autoinducer 2 ABC transporter ATP-binding protein LsrA [K10558]
* lsrK (J3R84_32490): autoinducer-2 kinase [K11216; EC 2.7.1.189]
* J3R84_32495: sugar-binding transcriptional regulator [K11531]
* J3R84_32485: antibiotic biosynthesis monooxygenase [K11530; EC 5.3.1.32]
* J3R84_37615: GNAT family N-acetyltransferase [K22955; EC 2.3.1.184]
* J3R84_38050: autoinducer synthesis protein [K22955; EC 2.3.1.184]
* J3R84_37620: LuxR family transcriptional regulator [K19732]
* traR (J3R84_37925): transcriptional regulator TraR [K19732]
* trbB (J3R84_38045): P-type conjugative transfer ATPase TrbB [K20527; EC 7.4.2.8]
* trbC (J3R84_38040): conjugal transfer pilin TrbC [K20528]
* J3R84_38035: conjugal transfer protein TrbD [K20529]
* J3R84_38030: conjugal transfer protein TrbE [K20530; EC 7.4.2.8]
* trbJ (J3R84_38025): P-type conjugative transfer protein TrbJ [K20266]
* trbK (J3R84_38020): entry exclusion protein TrbK [K20555]
* trbL (J3R84_38015): P-type conjugative transfer protein TrbL [K07344]
* J3R84_38010: conjugal transfer protein TrbF [K20531]
* trbG (J3R84_38005): P-type conjugative transfer protein TrbG [K20532]
* J3R84_38000: conjugal transfer protein TrbH [K20267]
* trbI (J3R84_37995): IncP-type conjugal transfer protein TrbI [K20533]
* J3R84_37630: autoinducer binding domain-containing protein [K25873]
* J3R84_37920: transcriptional repressor TraM [K20272]
* J3R84_10455: ABC transporter substrate-binding protein [K02055]
* J3R84_11335: ABC transporter substrate-binding protein [K02055]
* J3R84_11640: ABC transporter substrate-binding protein [K02055]
* J3R84_13665: ABC transporter substrate-binding protein [K02055]
* J3R84_20090: extracellular solute-binding protein [K02055]
* J3R84_20115: extracellular solute-binding protein [K02055]
* J3R84_20200: polyamine ABC transporter substrate-binding protein [K02055]
* J3R84_21800: PotD/PotF family extracellular solute-binding protein [K02055]
* J3R84_22485: ABC transporter substrate-binding protein [K02055]
* J3R84_26035: polyamine ABC transporter substrate-binding protein [K02055]
* J3R84_28835: ABC transporter substrate-binding protein [K02055]
* J3R84_31325: ABC transporter substrate-binding protein [K02055]
* J3R84_32215: extracellular solute-binding protein [K02055]
* J3R84_35245: ABC transporter substrate-binding protein [K02055]
* J3R84_36580: ABC transporter substrate-binding protein [K02055]
* J3R84_11345: ABC transporter permease [K02053]
* J3R84_11655: ABC transporter permease [K02053]
* J3R84_13650: ABC transporter permease [K02053]
* J3R84_20130: ABC transporter permease [K02053]
* J3R84_20190: ABC transporter permease subunit [K02053]
* J3R84_21790: ABC transporter permease [K02053]
* J3R84_22500: ABC transporter permease [K02053]
* J3R84_26025: ABC transporter permease [K02053]
* J3R84_28825: ABC transporter permease [K02053]
* J3R84_31315: ABC transporter permease subunit [K02053]
* J3R84_32205: ABC transporter permease [K02053]
* J3R84_35235: ABC transporter permease subunit [K02053]
* J3R84_36600: ABC transporter permease [K02053]
* J3R84_11340: ABC transporter permease subunit [K02054]
* J3R84_11650: ABC transporter permease [K02054]
* J3R84_13655: ABC transporter permease [K02054]
* J3R84_20135: ABC transporter permease [K02054]
* J3R84_21795: ABC transporter permease [K02054]
* J3R84_22495: ABC transporter permease [K02054]
* J3R84_26030: ABC transporter permease [K02054]
* J3R84_28830: ABC transporter permease [K02054]
* J3R84_32210: ABC transporter permease [K02054]
* J3R84_35240: ABC transporter permease subunit [K02054]
* J3R84_36605: ABC transporter permease [K02054]
* J3R84_11350: ABC transporter ATP-binding protein [K02052]
* J3R84_11645: ABC transporter ATP-binding protein [K02052]
* J3R84_13660: ABC transporter ATP-binding protein [K02052]
* J3R84_20195: ABC transporter ATP-binding protein [K02052]
* J3R84_21805: ABC transporter ATP-binding protein [K02052]
* J3R84_22490: ABC transporter ATP-binding protein [K02052]
* J3R84_26020: ABC transporter ATP-binding protein [K02052]
* J3R84_28820: ABC transporter ATP-binding protein [K02052]
* J3R84_31320: ABC transporter ATP-binding protein [K02052]
* J3R84_31385: ABC transporter ATP-binding protein [K02052]
* J3R84_32200: ABC transporter ATP-binding protein [K02052]
* J3R84_35230: ABC transporter ATP-binding protein [K02052]
* J3R84_36610: ABC transporter ATP-binding protein [K02052]
* J3R84_02865: ABC transporter substrate-binding protein [K01999]
* J3R84_07675: branched-chain amino acid ABC transporter substrate-binding protein [K01999]
* J3R84_13550: branched-chain amino acid ABC transporter substrate-binding protein [K01999]
* J3R84_14420: ABC transporter substrate-binding protein [K01999]
* J3R84_15990: ABC transporter substrate-binding protein [K01999]
* J3R84_22615: branched-chain amino acid ABC transporter substrate-binding protein [K01999]
* J3R84_22930: ABC transporter substrate-binding protein [K01999]
* J3R84_22975: ABC transporter substrate-binding protein [K01999]
* J3R84_04415: branched-chain amino acid ABC transporter permease [K01997]
* J3R84_13575: branched-chain amino acid ABC transporter permease [K01997]
* J3R84_14410: branched-chain amino acid ABC transporter permease [K01997]
* J3R84_16005: branched-chain amino acid ABC transporter permease [K01997]
* J3R84_22925: branched-chain amino acid ABC transporter permease [K01997]
* J3R84_22980: branched-chain amino acid ABC transporter permease [K01997]
* livM (J3R84_13570): high-affinity branched-chain amino acid ABC transporter permease LivM [K01998]
* J3R84_14425: branched-chain amino acid ABC transporter ATP-binding protein/permease [K01995]
* J3R84_16010: branched-chain amino acid ABC transporter permease [K01998]
* J3R84_22920: branched-chain amino acid ABC transporter permease [K01998]
* J3R84_22985: branched-chain amino acid ABC transporter permease [K01998]
* J3R84_13565: ABC transporter ATP-binding protein [K01995]
* J3R84_15995: ABC transporter ATP-binding protein [K01995]
* J3R84_22915: ABC transporter ATP-binding protein [K01995]
* J3R84_22990: ABC transporter ATP-binding protein [K01995]
* J3R84_13560: ABC transporter ATP-binding protein [K01996]
* J3R84_14415: ABC transporter ATP-binding protein [K01996]
* J3R84_16000: ABC transporter ATP-binding protein [K01996]
* J3R84_22910: ABC transporter ATP-binding protein [K01996]
* J3R84_22995: ABC transporter ATP-binding protein [K01996]
* J3R84_29020: pectate lyase [K01728; EC 4.2.2.2]
* J3R84_00600: long-chain fatty acid--CoA ligase [K01897; EC 6.2.1.3]
* J3R84_00525: Crp/Fnr family transcriptional regulator [K10914]
* J3R84_08585: transcriptional repressor [K09823]
* ribD (J3R84_04650): bifunctional diaminohydroxyphosphoribosylaminopyrimidine deaminase/5-amino-6-(5-phosphoribosylamino)uracil reductase RibD [K11752; EC 3.5.4.26, 1.1.1.193]
* J3R84_27625: DMT family transporter [K09936]
* J3R84_27630: DMT family transporter [K09936]
* J3R84_08085: autoinducer synthase [K22968; EC 2.3.1.184]
* J3R84_08080: LuxR family transcriptional regulator [K19733]
* J3R84_25260: peptide ABC transporter substrate-binding protein [K15580]
* oppB (J3R84_25255): oligopeptide ABC transporter permease OppB [K15581]
* J3R84_25250: ABC transporter permease subunit [K15582]
* J3R84_25245: ABC transporter ATP-binding protein [K10823]
* J3R84_06960: extracellular solute-binding protein [K02035]
* J3R84_11555: ABC transporter substrate-binding protein [K02035]
* J3R84_11585: ABC transporter substrate-binding protein [K02035]
* J3R84_13205: ABC transporter substrate-binding protein [K02035]
* J3R84_16145: ABC transporter substrate-binding protein [K02035]
* J3R84_19655: ABC transporter substrate-binding protein [K02035]
* J3R84_20375: ABC transporter substrate-binding protein [K02035]
* J3R84_20880: ABC transporter substrate-binding protein [K02035]
* J3R84_21910: ABC transporter substrate-binding protein [K02035]
* J3R84_22310: ABC transporter substrate-binding protein [K02035]
* J3R84_24515: TIGR04028 family ABC transporter substrate-binding protein [K02035]
* J3R84_24645: ABC transporter substrate-binding protein [K02035]
* J3R84_25160: ABC transporter substrate-binding protein [K02035]
* J3R84_25535: ABC transporter substrate-binding protein [K02035]
* J3R84_25640: ABC transporter substrate-binding protein [K02035]
* J3R84_26050: ABC transporter substrate-binding protein [K02035]
* J3R84_26215: ABC transporter substrate-binding protein [K02035]
* J3R84_26740: ABC transporter substrate-binding protein [K02035]
* J3R84_26835: ABC transporter substrate-binding protein [K02035]
* J3R84_27975: ABC transporter substrate-binding protein [K02035]
* J3R84_31370: ABC transporter substrate-binding protein [K02035]
* J3R84_32635: ABC transporter substrate-binding protein [K02035]
* J3R84_32705: ABC transporter substrate-binding protein [K02035]
* J3R84_33820: ABC transporter substrate-binding protein [K02035]
* J3R84_34095: ABC transporter substrate-binding protein [K02035]
* J3R84_35065: ABC transporter substrate-binding protein [K02035]
* J3R84_35075: ABC transporter substrate-binding protein [K02035]
* J3R84_35305: nickel ABC transporter substrate-binding protein [K02035]
* J3R84_35340: ABC transporter substrate-binding protein [K02035]
* J3R84_35520: peptide ABC transporter substrate-binding protein [K02035]
* J3R84_35685: ABC transporter substrate-binding protein [K02035]
* J3R84_37885: ABC transporter substrate-binding protein [K02035]
* J3R84_11560: ABC transporter permease [K02033]
* J3R84_13200: ABC transporter permease [K02033]
* J3R84_16150: ABC transporter permease [K02033]
* J3R84_19650: ABC transporter permease [K02033]
* J3R84_20050: ABC transporter permease [K02033]
* J3R84_20885: ABC transporter permease [K02033]
* J3R84_21905: ABC transporter permease [K02033]
* J3R84_22290: ABC transporter permease [K02033]
* J3R84_24520: ABC transporter permease [K02033]
* J3R84_24650: ABC transporter permease [K02033]
* J3R84_25545: ABC transporter permease [K02033]
* J3R84_25635: ABC transporter permease [K02033]
* J3R84_26055: ABC transporter permease [K02033]
* J3R84_26210: ABC transporter permease [K02033]
* J3R84_26745: ABC transporter permease [K02033]
* J3R84_26840: ABC transporter permease [K02033]
* J3R84_27970: ABC transporter permease [K02033]
* J3R84_31350: ABC transporter permease [K02033]
* J3R84_32580: ABC transporter permease [K02033]
* J3R84_32710: ABC transporter permease [K02033]
* J3R84_33825: ABC transporter permease [K02033]
* J3R84_34090: ABC transporter permease [K02033]
* J3R84_35080: ABC transporter permease [K02033]
* J3R84_35300: ABC transporter permease [K02033]
* J3R84_35345: ABC transporter permease [K02033]
* J3R84_35525: ABC transporter permease [K02033]
* J3R84_35660: ABC transporter permease [K02033]
* J3R84_37890: ABC transporter permease [K02033]
* J3R84_11565: ABC transporter permease [K02034]
* J3R84_13195: ABC transporter permease [K02034]
* J3R84_16155: ABC transporter permease [K02034]
* J3R84_19645: ABC transporter permease [K02034]
* J3R84_20045: ABC transporter permease [K02034]
* J3R84_20890: ABC transporter permease [K02034]
* J3R84_21900: ABC transporter permease [K02034]
* J3R84_22295: ABC transporter permease [K02034]
* J3R84_24525: ABC transporter permease [K02034]
* J3R84_24655: ABC transporter permease [K02034]
* J3R84_25550: ABC transporter permease [K02034]
* J3R84_25630: ABC transporter permease [K02034]
* J3R84_26060: ABC transporter permease [K02034]
* J3R84_26205: ABC transporter permease [K02034]
* J3R84_26750: ABC transporter permease [K02034]
* J3R84_26845: ABC transporter permease [K02034]
* J3R84_27965: ABC transporter permease [K02034]
* J3R84_31355: ABC transporter permease [K02034]
* J3R84_32585: ABC transporter permease [K02034]
* J3R84_32715: D,D-dipeptide ABC transporter permease [K02034]
* J3R84_33830: ABC transporter permease [K02034]
* J3R84_34085: ABC transporter permease [K02034]
* J3R84_35055: ABC transporter permease [K02034]
* J3R84_35085: ABC transporter permease [K02034]
* J3R84_35295: ABC transporter permease [K02034]
* J3R84_35350: ABC transporter permease [K02034]
* J3R84_35530: ABC transporter permease [K02034]
* J3R84_37895: ABC transporter permease [K02034]
* J3R84_11570: ABC transporter ATP-binding protein [K02031]
* J3R84_13190: ABC transporter ATP-binding protein [K02031]
* J3R84_16180: ABC transporter ATP-binding protein [K02031]
* J3R84_19640: ABC transporter ATP-binding protein [K02031]
* J3R84_20040: ABC transporter ATP-binding protein [K02031]
* J3R84_20865: ATP-binding cassette domain-containing protein [K02031]
* J3R84_21915: ABC transporter ATP-binding protein [K02031]
* J3R84_22300: ABC transporter ATP-binding protein [K02031]
* J3R84_24530: ABC transporter ATP-binding protein [K02031]
* J3R84_24670: ABC transporter ATP-binding protein [K02031]
* J3R84_25555: ABC transporter ATP-binding protein [K02031]
* J3R84_25625: ABC transporter ATP-binding protein [K02031]
* J3R84_26065: ABC transporter ATP-binding protein [K02031]
* J3R84_26220: ABC transporter ATP-binding protein [K02031]
* J3R84_26755: ABC transporter ATP-binding protein [K02031]
* J3R84_26850: ABC transporter ATP-binding protein [K02031]
* J3R84_27960: ABC transporter ATP-binding protein [K02031]
* J3R84_31360: ABC transporter ATP-binding protein [K02031]
* J3R84_32590: ABC transporter ATP-binding protein [K02031]
* J3R84_32720: ABC transporter ATP-binding protein [K02031]
* J3R84_33835: ABC transporter ATP-binding protein [K02031]
* J3R84_34080: ABC transporter ATP-binding protein [K02031]
* J3R84_35050: ABC transporter ATP-binding protein [K02031]
* J3R84_35090: ABC transporter ATP-binding protein [K02031]
* J3R84_35290: ABC transporter ATP-binding protein [K02031]
* J3R84_35355: ABC transporter ATP-binding protein [K02031]
* J3R84_35535: ABC transporter ATP-binding protein [K02031]
* J3R84_35670: ABC transporter ATP-binding protein [K02031]
* J3R84_37900: ABC transporter ATP-binding protein [K02031]
* J3R84_13185: ABC transporter ATP-binding protein [K02032]
* J3R84_19635: ATP-binding cassette domain-containing protein [K02032]
* J3R84_24675: ABC transporter ATP-binding protein [K02032]
* J3R84_25620: ATP-binding cassette domain-containing protein [K02032]
* J3R84_26070: ATP-binding cassette domain-containing protein [K02032]
* J3R84_26760: ATP-binding cassette domain-containing protein [K02032]
* J3R84_26855: ABC transporter ATP-binding protein [K02032]
* J3R84_27955: ATP-binding cassette domain-containing protein [K02032]
* J3R84_32595: ATP-binding cassette domain-containing protein [K02032]
* J3R84_32725: ATP-binding cassette domain-containing protein [K02032]
* J3R84_33840: ABC transporter ATP-binding protein [K02032]
* J3R84_34075: ATP-binding cassette domain-containing protein [K02032]
* J3R84_35285: ABC transporter ATP-binding protein [K02032]
* J3R84_35675: ABC transporter ATP-binding protein [K02032]
* yidC (J3R84_00435): membrane protein insertase YidC [K03217]
* secD (J3R84_01005): protein translocase subunit SecD [K12257]
* secDF (J3R84_06465): protein translocase subunit SecDF [K12257]
* secE (J3R84_05375): preprotein translocase subunit SecE [K03073]
* secG (J3R84_05920): preprotein translocase subunit SecG [K03075]
* secY (J3R84_05545): preprotein translocase subunit SecY [K03076]
* yajC (J3R84_06460): preprotein translocase subunit YajC [K03210]
* secA (J3R84_14075): preprotein translocase subunit SecA [K03070; EC 7.4.2.8]
* ftsY (J3R84_17065): signal recognition particle-docking protein FtsY [K03110]
* secB (J3R84_17720): protein-export chaperone SecB [K03071]
* ffh (J3R84_17040): signal recognition particle protein [K03106; EC 3.6.5.4]
